23S rRNA modification in Eleftheria terrae P9846-PB

Genome GCF_030419005.1 (Betaproteobacteria); 8 of 12 orthologous groups present.

- RlmE, 23S rRNA U2552 (ribose-2'-O)-methylase RlmE/FtsJ (COG0293; EC 2.1.1.166): N7L95_RS04990 (WP_301258717.1, 225 aa)
- RlmH, 23S rRNA pseudoU1915 N3-methylase RlmH (COG1576; EC 2.1.1.177): N7L95_RS22440 (WP_301257472.1, 156 aa)
- RlmJ, 23S rRNA A2030 N6-methylase RlmJ (COG2961; EC 2.1.1.266): N7L95_RS16170 (WP_301256286.1, 280 aa)
- RlmK, 23S rRNA G2069 N7-methylase RlmK or C1962 C5-methylase RlmI (COG1092; EC 2.1.1.264): N7L95_RS19220 (WP_301256862.1, 394 aa)
- RlmL, 23S rRNA G2445 N2-methylase RlmL (COG0116; EC 2.1.1.173): N7L95_RS14555 (WP_301255967.1, 413 aa)
- RlmN, 23S rRNA A2503 and tRNA A37 adenine C2-methylase RlmN (COG0820; EC 2.1.1.192): N7L95_RS04635 (WP_301258646.1, 378 aa)
- RlhA, 23S rRNA C2501 and tRNA U34 5'-hydroxylation protein RlhA/YrrN/YrrO (COG0826): N7L95_RS10645 (WP_301259799.1, 313 aa), N7L95_RS10650 (WP_301259800.1, 347 aa)
- RluA, 23S rRNA- or tRNA-specific pseudouridine synthase RluA (COG0564; EC 5.4.99.28;EC 5.4.99.29): N7L95_RS01520 (WP_301258059.1, 306 aa), N7L95_RS04655 (WP_301258649.1, 333 aa), N7L95_RS09420 (WP_301260111.1, 331 aa), N7L95_RS25140 (WP_301260361.1, 264 aa)
Not found in this genome: RlmF (COG3129), RlmM (COG2933), MrnC (COG1939), YhaM (COG3481)
